# ECE2
Organism: Homo sapiens
Evidence: text mining, prediction, high-throughput screens or automatic expansion of pathway diagrams; not curated as such by hand
Identifier: P0DPD6
Protein name: Endothelin-converting enzyme 2

Text-mined or predicted regulation:
HIF1A (Hypoxia-inducible factor 1-alpha) regulates transcription of ECE2 [HTRIdb, PAZAR, DoRothEA confidence D; PMID 19828020]
Transcription factors without a cited paper, each regulates transcription of ECE2: CEBPA, EGR1, FOXP1, HNF4A, MITF, SOX2, TFAP2C [PAZAR, DoRothEA confidence D]; CEBPB, MAX, MXI1, MYC, PAX5 [ENCODE-proximal]; CTCF [ENCODE-proximal, PAZAR, DoRothEA confidence D]; TP53 [ARACNe-GTEx, IntAct, DoRothEA confidence D]